Pathway: Naphthalene degradation - Actinoplanes friuliensis
KEGG pathway afs00626
Organism: Actinoplanes friuliensis (Prokaryotes > Bacteria > Actinomycetota > Actinoplanes)
Derived from the reference map by orthology, which does not show that the pathway is active here.
Class: Metabolism > Xenobiotics biodegradation and metabolism

## Reactions
  1-Hydroxymethylnaphthalene => 1-Naphthaldehyde. 1-Hydroxymethylnaphthalene + NAD+ <=> 1-Naphthaldehyde + NADH + H+ (R06917, EC 1.1.1.1). Catalysed by S-(hydroxymethyl)glutathione dehydrogenase / alcohol dehydrogenase: AFR_38970; alcohol dehydrogenase, propanol-preferring: AFR_08615.
  (2-Naphthyl)methanol => 2-Naphthaldehyde. (2-Naphthyl)methanol + NAD+ <=> 2-Naphthaldehyde + NADH + H+ (R06927, EC 1.1.1.1). Catalysed by S-(hydroxymethyl)glutathione dehydrogenase / alcohol dehydrogenase: AFR_38970; alcohol dehydrogenase, propanol-preferring: AFR_08615.
